Pathway: Integrated stress response (ISR) signaling pathway - Pseudomonas kurunegalensis
KEGG pathway pkk04156
Organism: Pseudomonas kurunegalensis (Prokaryotes > Bacteria > other Gammaproteobacteria > Pseudomonas)
Projected from a reference pathway through KEGG orthologs, so not all of it need apply to this organism.
Class: Cellular Processes > Cell growth and death

## Genes
- htpG (QQ992_19265): molecular chaperone HtpG [K04079]
- QQ992_02205: tRNA-Ile [K14230]
- QQ992_03865: tRNA-Met [K14230]
- QQ992_21565: tRNA-Met [K14230]
- QQ992_21570: tRNA-Met [K14230]
- QQ992_21575: tRNA-Met [K14230]
- QQ992_24410: tRNA-Met [K14230]
- dnaK (QQ992_24485): molecular chaperone DnaK [K04043]
- groL (QQ992_23215): chaperonin GroEL [K04077; EC 5.6.1.7]
- QQ992_27065: gamma-glutamylcyclotransferase [K07232; EC 4.3.2.7]
